A KEGG organism pathway
Organism: Hymenobacter taeanensis (Prokaryotes > Bacteria > Bacteroidota > Hymenobacter)
Projected from a reference pathway through KEGG orthologs, so not all of it need apply to this organism.

[Reaction sequence 1]
Step 1: Acetyl-CoA <=> Acetyl phosphate. Acetyl-CoA + Orthophosphate <=> CoA + Acetyl phosphate (R00230, EC 2.3.1.8). Catalysed by phosphate acetyltransferase: pta (HMJ29_15520).
Step 2: Acetyl phosphate <=> Acetate. ATP + Acetate <=> ADP + Acetyl phosphate (R00315, EC 2.7.2.1). Catalysed by acetate kinase: HMJ29_15535.

[Further reactions]
* Taurine => 5-L-Glutamyl-taurine. (5-L-Glutamyl)-peptide + Taurine <=> Peptide + 5-L-Glutamyl-taurine (R01687, EC 2.3.2.2). Catalysed by gamma-glutamyltranspeptidase / glutathione hydrolase: ggt (HMJ29_01410).
* L-Alanine <=> Pyruvate. L-Alanine + NAD+ + H2O <=> Pyruvate + Ammonia + NADH + H+ (R00396, EC 1.4.1.1). Catalysed by alanine dehydrogenase: ald (HMJ29_14775), HMJ29_16630.

The pathway described above: Taurine and hypotaurine metabolism - Hymenobacter taeanensis
KEGG pathway hts00430
Class: Metabolism > Metabolism of other amino acids

[Modules complete in this genome]
* Phosphate acetyltransferase-acetate kinase pathway, acetyl-CoA => acetate (M00579)
